Organism: Petunia axillaris
Source: MapMan bin assignment (PLAZA 5.0)

Genes assigned to this bin (1):
- Peaxi162Scf01400g00021

MapMan bin: Enzyme classification > EC_1 oxidoreductases > EC_1.6 oxidoreductase acting on NADH or NADPH
Identifier: 50.1.6
Parent bin: Enzyme classification > EC_1 oxidoreductases
